Pathway: Sulfur relay system - Geobacter metallireducens
KEGG pathway gme04122
Organism: Geobacter metallireducens (Prokaryotes > Bacteria > Thermodesulfobacteriota > Geobacter)
Derived from the reference map by orthology, which does not show that the pathway is active here.
Class: Genetic Information Processing > Folding, sorting and degradation

Ubiquitin and ubiquitin-like proteins (Ubls) are signalling messengers that control many cellular functions, such as cell proliferation, apoptosis, and DNA repair. It is suggested that Ub-protein modification evolved from prokaryotic sulfurtransfer systems. Molybdenum cofactor (Moco) and thiamin are sulfur-containing cofactors whose biosynthesis includes a key sulfur transfer step that uses unique sulfur carrier proteins, MoaD and ThiS. Ubiquitin, MoaD, and ThiS are all structurally related proteins whose C-termini are activated through adenylation by homologous E1-like enzymes. s2T biosynthesis may share similar chemistry with Moco and thiamin synthesis. In Saccharomyces cerevisiae, Urm1 and Uba4 function as part of a ubl protein conjugation system, though they have sequence homology to bacterial sulfur-transfer enzymes and the ability to function in sulfur transfer.

[Interactions and regulation (reference wiring, genes placed by orthology)]
* nifS-2/nifS-1 activates Gmet_0531 [TST].

[Genes]
* mnmA (Gmet_0873): tRNA (5-carboxymethylaminomethyl-2-thio-U34)-thioltransferase [K00566; EC 2.8.1.13]
* Gmet_3402: thiamin biosynthesis protein ThiI-related adenine nucleotide alpha hydrolase superfamily protein [K00566; EC 2.8.1.13]
* Gmet_0531: rhodanese homology domain pair protein [K01011; EC 2.8.1.1, 2.8.1.2]
* thiS-2 (Gmet_1567): sulfur carrier protein [K03154]
* thiS-1 (Gmet_2933): sulfur carrier protein [K03154]
* moaD (Gmet_1044): sulfur-carrier protein [K03636]
* moaC (Gmet_1037): pyranopterin monophosphate cyclase [K03637; EC 4.6.1.17]
* moaA-1 (Gmet_0301): pyranopterin triphosphate synthase [K03639; EC 4.1.99.22]
* moaA-2 (Gmet_0337): pyranopterin triphosphate synthase [K03639; EC 4.1.99.22]
* moaA-3 (Gmet_2095): pyranopterin triphosphate synthase [K03639; EC 4.1.99.22]
* moaB (Gmet_1036): molybdopterin adenylyltransferase MoaB, putative [K03831; EC 2.7.7.75]
* nifS-2 (Gmet_0872): nitrogen fixation iron-sulfur cluster assembly cysteine desulfurase NifS [K04487; EC 2.8.1.7]
* nifS-1 (Gmet_0992): nitrogen fixation iron-sulfur cluster assembly cysteine desulfurase NifS [K04487; EC 2.8.1.7]
* Gmet_1569: zinc-dependent isopeptidase [K21140; EC 3.13.1.6]
